Protein glycosylation in Glutamicibacter mishrai

Class: Protein modification. Proteins placed by automatic annotation (unreviewed entries).

Other members. Genes: D3791_12180 (A0A6H0SK73)
